Organism: Schrenkiella parvula
Source: MapMan bin assignment (PLAZA 5.0)

Genes assigned to this bin (2):
- Sp4g26240
- Sp5g03210

MapMan bin: Coenzyme metabolism > tetrahydrofolate metabolism > tetrahydrofolate (THF) interconversions > 5,10-methylene-THF reductase
Identifier: 7.5.7.4
Parent bin: Coenzyme metabolism > tetrahydrofolate metabolism > tetrahydrofolate (THF) interconversions
